Organism: Peptoniphilus harei ACS-146-V-Sch2b. Proteins placed by automatic annotation (unreviewed entries).

Sub-pathway: N-formimidoyl-L-glutamate from L-histidine
Step 1 of 3: histidine ammonia-lyase (EC 4.3.1.3). Genes: hutH (HMPREF9286_0557, E4KWJ1)
  L-histidine = trans-urocanate + NH4(+) [RHEA:21232]
Step 2 of 3: urocanate hydratase (EC 4.2.1.49). Genes: hutU (HMPREF9286_1277, E4KZ72)
  4-imidazolone-5-propanoate = trans-urocanate + H2O [RHEA:13101]
Step 3 of 3: imidazolonepropionase (EC 3.5.2.7). Genes: hutI (HMPREF9286_1276, E4KZ71)
  4-imidazolone-5-propanoate + H2O = N-formimidoyl-L-glutamate [RHEA:23660]

Sub-pathway: L-glutamate from N-formimidoyl-L-glutamate (hydrolase route)
Step 1 of 1: formimidoylglutamase (EC 3.5.3.8). Genes: hutG (HMPREF9286_1339, E4KZP7)
  N-formimidoyl-L-glutamate + H2O = formamide + L-glutamate [RHEA:22492]

Not placed at a step:
Other members. Genes: ftcD (HMPREF9286_0556, E4KWJ0)

Pathway: L-histidine degradation into L-glutamate (amino-acid degradation) in Peptoniphilus harei ACS-146-V-Sch2b.
